RrC624_p9 targets
Raphanus raphanistrum, PlantRegMap

Method: promoter scan with the factor's binding motif, no further support

Genes with the motif in their promoter (289):
RrC10061_p1, RrC10088_p1, RrC1010_p3, RrC10126_p1, RrC10165_p2, RrC101_p3, RrC1020_p2, RrC10301_p1, RrC10644_p1, RrC10675_p1, RrC1077_p1, RrC10807_p1, RrC10946_p2, RrC1099_p5, RrC11031_p1, RrC1111_p9, RrC11181_p3, RrC1124_p7, RrC11362_p1, RrC11410_p1, RrC11947_p2, RrC11971_p2, RrC11971_p3, RrC12249_p1, RrC12378_p2,
RrC12396_p1, RrC12455_p2, RrC1253_p4, RrC12679_p1, RrC1269_p2, RrC1295_p3, RrC13502_p2, RrC13509_p3, RrC135_p3, RrC13640_p2, RrC13645_p2, RrC13660_p2, RrC13677_p1, RrC1367_p4, RrC14065_p1, RrC1420_p5, RrC1435_p3, RrC14388_p1, RrC14476_p1, RrC1459_p1, RrC1460_p1, RrC1462_p2, RrC14783_p1, RrC14800_p1, RrC14863_p2,
RrC1490_p7, RrC14948_p1, RrC15111_p2, RrC151_p8, RrC153_p5, RrC15532_p1, RrC15584_p1, RrC15620_p1, RrC15775_p1, RrC1577_p2, RrC1577_p6, RrC15916_p1, RrC159_p2, RrC1605_p3, RrC16277_p1, RrC16516_p1, RrC16565_p2, RrC16688_p2, RrC1672_p1, RrC16850_p1, RrC16907_p2, RrC1700_p2, RrC174_p4, RrC17520_p1, RrC17527_p1,
RrC17776_p2, RrC1789_p5, RrC1789_p6, RrC17960_p1, RrC18112_p2, RrC1812_p3, RrC1839_p2, RrC18669_p1, RrC1868_p3, RrC19078_p2, RrC1913_p3, RrC1915_p5, RrC192_p7, RrC19416_p1, RrC1958_p7, RrC19689_p1, RrC2008_p4, RrC2027_p2, RrC20302_p1, RrC20319_p1, RrC2044_p2, RrC204_p5, RrC20578_p1, RrC2063_p3, RrC206_p1,
RrC209_p6, RrC20_p15, RrC20_p16, RrC2109_p1, RrC2110_p1, RrC21193_p1, RrC2140_p2, RrC21713_p1, RrC2217_p3, RrC2242_p1, RrC22816_p1, RrC23000_p1, RrC23180_p1, RrC2369_p1, RrC24137_p1, RrC2415_p2, RrC2460_p1, RrC2465_p1, RrC2513_p2, RrC2521_p2, RrC2524_p1, RrC2526_p1, RrC2545_p3, RrC2552_p3, RrC257_p8,
RrC258_p2, RrC26122_p1, RrC261_p1, RrC2626_p3, RrC2642_p3, RrC2644_p1, RrC2682_p2, RrC26_p11, RrC27362_p1, RrC2737_p1, RrC27608_p1, RrC2786_p2, RrC2846_p3, RrC284_p4, RrC2858_p1, RrC28617_p1, RrC286_p2, RrC2874_p4, RrC28768_p1, RrC28834_p1, RrC2891_p1, RrC2901_p3, RrC290_p8, RrC2920_p3, RrC29511_p1,
RrC295_p1, RrC2980_p3, RrC3016_p2, RrC303_p8, RrC3044_p2, RrC3097_p1, RrC3100_p2, RrC315_p2, RrC3174_p1, RrC31975_p1, RrC3202_p1, RrC3242_p2, RrC3262_p2, RrC3268_p2, RrC33019_p1, RrC3352_p1, RrC3365_p1, RrC3381_p2, RrC34272_p1, RrC351_p2, RrC354_p4, RrC354_p7, RrC35769_p1, RrC36217_p1, RrC3666_p3,
RrC3696_p1, RrC3767_p1, RrC378_p2, RrC37_p14, RrC3806_p3, RrC380_p14, RrC3896_p5, RrC391_p5, RrC3920_p3, RrC3920_p4, RrC398_p1, RrC4002_p1, RrC4059_p4, RrC4142_p1, RrC4156_p1, RrC4188_p3, RrC4206_p4, RrC4209_p2, RrC4245_p1, RrC424_p5, RrC426_p5, RrC4313_p7, RrC4346_p2, RrC44_p6, RrC4527_p2,
RrC4586_p1, RrC461_p1, RrC4622_p2, RrC4674_p1, RrC4689_p1, RrC4800_p2, RrC4915_p2, RrC495_p4, RrC497_p1, RrC4_p13, RrC5027_p1, RrC513_p6, RrC514_p1, RrC5224_p2, RrC5285_p1, RrC5332_p2, RrC5356_p2, RrC53_p8, RrC5408_p1, RrC5458_p1, RrC546_p6, RrC546_p7, RrC5653_p1, RrC566_p6, RrC570_p1,
RrC5726_p1, RrC5756_p2, RrC5771_p1, RrC6133_p2, RrC620_p7, RrC6323_p1, RrC6356_p1, RrC636_p6, RrC644_p8, RrC6589_p2, RrC6589_p3, RrC660_p4, RrC6612_p3, RrC677_p3, RrC6790_p2, RrC6960_p1, RrC702_p4, RrC708_p4, RrC7244_p4, RrC7264_p1, RrC7274_p1, RrC7283_p1, RrC72_p4, RrC7326_p2, RrC7385_p3,
RrC7491_p2, RrC7533_p1, RrC7553_p1, RrC763_p1, RrC7715_p1, RrC7812_p2, RrC7838_p2, RrC7841_p2, RrC7864_p1, RrC7973_p1, RrC8085_p2, RrC813_p2, RrC8186_p1, RrC8306_p1, RrC832_p2, RrC844_p2, RrC8554_p2, RrC85_p13, RrC8639_p1, RrC8689_p1, RrC86_p15, RrC8809_p1, RrC892_p6, RrC895_p5, RrC9028_p2,
RrC9145_p1, RrC9281_p2, RrC9312_p1, RrC9425_p1, RrC947_p2, RrC9507_p2, RrC9572_p3, RrC9648_p1, RrC969_p5, RrC969_p6, RrC9710_p1, RrC973_p5, RrC9780_p1, RrC9858_p1
